Viral life cycle - HIV-1 - Acidovorax sp. JS42
KEGG pathway ajs03250
Organism: Acidovorax sp. JS42 (Prokaryotes > Bacteria > Betaproteobacteria > Acidovorax)
Derived from the reference map by orthology, which does not show that the pathway is active here.
Class: Genetic Information Processing > Information processing in viruses

[Genes]
  Ajs_1621: Peptidylprolyl isomerase [K03767; EC 5.2.1.8]
